O-Antigen nucleotide sugar biosynthesis - Metapseudomonas resinovorans
KEGG pathway pre00541
Organism: Metapseudomonas resinovorans (Prokaryotes > Bacteria > other Gammaproteobacteria > Metapseudomonas)
Projected from a reference pathway through KEGG orthologs, so not all of it need apply to this organism.
Class: Metabolism > Glycan biosynthesis and metabolism

ADP-LDmanHep biosynthesis, sedoheptulose-7P => ADP-LDmanHep (module M00064, complete in this genome):
1) Sedoheptulose 7-phosphate <=> D-glycero-beta-D-manno-Heptose 7-phosphate (R05645, EC 5.3.1.28). Catalysed by D-sedoheptulose 7-phosphate isomerase: gmhA (PCA10_10650), gmhA (PCA10_12810).
2) D-glycero-beta-D-manno-Heptose 7-phosphate => D-glycero-beta-D-manno-Heptose 1,7-bisphosphate. ATP + D-glycero-beta-D-manno-Heptose 7-phosphate <=> ADP + D-glycero-beta-D-manno-Heptose 1,7-bisphosphate (R05646, EC 2.7.1.167). Catalysed by D-beta-D-heptose 7-phosphate kinase / D-beta-D-heptose 1-phosphate adenosyltransferase: hldE (PCA10_52220).
3) D-glycero-beta-D-manno-Heptose 1,7-bisphosphate => D-glycero-beta-D-manno-Heptose 1-phosphate. D-glycero-beta-D-manno-Heptose 1,7-bisphosphate + H2O <=> D-glycero-beta-D-manno-Heptose 1-phosphate + Orthophosphate (R05647, EC 3.1.3.82). Catalysed by D-glycero-D-manno-heptose 1,7-bisphosphate phosphatase: PCA10_00090.
4) D-glycero-beta-D-manno-Heptose 1-phosphate => ADP-D-glycero-beta-D-manno-heptose. ATP + D-glycero-beta-D-manno-Heptose 1-phosphate <=> Diphosphate + ADP-D-glycero-beta-D-manno-heptose (R05644, EC 2.7.7.70). Catalysed by D-beta-D-heptose 7-phosphate kinase / D-beta-D-heptose 1-phosphate adenosyltransferase: hldE.
5) ADP-D-glycero-beta-D-manno-heptose <=> ADP-L-glycero-beta-D-manno-heptose (R05176, EC 5.1.3.20). Catalysed by ADP-L-glycero-D-manno-heptose 6-epimerase: hldD (PCA10_39500).

CMP-KDO biosynthesis, ribulose-5P => CMP-KDO (module M00063, complete in this genome):
1) D-Ribulose 5-phosphate <=> D-Arabinose 5-phosphate. D-Arabinose 5-phosphate <=> D-Ribulose 5-phosphate (R01530, EC 5.3.1.13). Catalysed by arabinose-5-phosphate isomerase: kdsD (PCA10_10340).
2) D-Arabinose 5-phosphate => 3-Deoxy-D-manno-octulosonate 8-phosphate. 3-Deoxy-D-manno-octulosonate 8-phosphate + Orthophosphate <=> Phosphoenolpyruvate + D-Arabinose 5-phosphate + H2O (R03254, EC 2.5.1.55). Catalysed by 2-dehydro-3-deoxyphosphooctonate aldolase (KDO 8-P synthase): kdsA (PCA10_45150).
3) 3-Deoxy-D-manno-octulosonate 8-phosphate => 3-Deoxy-D-manno-octulosonate. 3-Deoxy-D-manno-octulosonate 8-phosphate + H2O <=> 3-Deoxy-D-manno-octulosonate + Orthophosphate (R03350, EC 3.1.3.45). Catalysed by 3-deoxy-D-manno-octulosonate 8-phosphate phosphatase (KDO 8-P phosphatase): kdsC (PCA10_10330).
4) 3-Deoxy-D-manno-octulosonate => CMP-3-deoxy-D-manno-octulosonate. CTP + 3-Deoxy-D-manno-octulosonate <=> Diphosphate + CMP-3-deoxy-D-manno-octulosonate (R03351, EC 2.7.7.38). Catalysed by 3-deoxy-manno-octulosonate cytidylyltransferase (CMP-KDO synthetase): kdsB (PCA10_21480).

dTDP-L-Rha biosynthesis, Glc-1P => dTDP-L-Rha (module M00793, complete in this genome):
1) D-Glucose 1-phosphate => dTDP-glucose. dTTP + D-Glucose 1-phosphate <=> Diphosphate + dTDP-glucose (R02328, EC 2.7.7.24). Catalysed by glucose-1-phosphate thymidylyltransferase: rmlA (PCA10_53830).
2) dTDP-glucose => dTDP-4-oxo-6-deoxy-D-glucose. dTDP-glucose <=> dTDP-4-oxo-6-deoxy-D-glucose + H2O (R06513, EC 4.2.1.46). Catalysed by dTDP-glucose 4,6-dehydratase: rmlB (PCA10_53820).
3) dTDP-4-oxo-6-deoxy-D-glucose <=> dTDP-4-dehydro-beta-L-rhamnose (R06514, EC 5.1.3.13). Catalysed by dTDP-4-dehydrorhamnose 3,5-epimerase: rmlC (PCA10_53840).
4) dTDP-4-dehydro-beta-L-rhamnose => dTDP-L-rhamnose. dTDP-L-rhamnose + NADP+ <=> dTDP-4-dehydro-beta-L-rhamnose + NADPH + H+ (R02777, EC 1.1.1.133). Catalysed by dTDP-4-dehydrorhamnose reductase: PCA10_06610, rmlD (PCA10_53850).

GDP-DDmanHep biosynthesis, sedoheptulose-7P => GDP-DDmanHep (module M01028, partly present):
1) Sedoheptulose 7-phosphate <=> D-glycero-alpha-D-manno-Heptose 7-phosphate (R09769, EC 5.3.1.28). Catalysed by D-sedoheptulose 7-phosphate isomerase: gmhA.
2) D-glycero-alpha-D-manno-Heptose 7-phosphate => D-glycero-alpha-D-manno-Heptose 1,7-bisphosphate. Reaction R09770. No gene is listed for this step.
3) D-glycero-alpha-D-manno-Heptose 1,7-bisphosphate => D-glycero-alpha-D-manno-Heptose 1-phosphate. D-glycero-alpha-D-manno-Heptose 1,7-bisphosphate + H2O <=> D-glycero-alpha-D-manno-Heptose 1-phosphate + Orthophosphate (R09771, EC 3.1.3.83). Catalysed by D-glycero-D-manno-heptose 1,7-bisphosphate phosphatase: PCA10_00090.
4) D-glycero-alpha-D-manno-Heptose 1-phosphate => GDP-D-glycero-alpha-D-manno-heptose. Reaction R09772. No gene is listed for this step.

Further reactions:
* UDP-N-acetyl-alpha-D-glucosamine => UDP-2-acetamido-4-dehydro-2,6-dideoxyglucose. UDP-N-acetyl-alpha-D-glucosamine <=> UDP-2-acetamido-4-dehydro-2,6-dideoxyglucose + H2O (R10266, EC 4.2.1.135). Catalysed by UDP-N-acetylglucosamine 4,6-dehydratase: wbpM (PCA10_19870).
* UDP-glucose => UDP-glucuronate. UDP-glucose + H2O + 2 NAD+ <=> UDP-glucuronate + 2 NADH + 2 H+ (R00286, EC 1.1.1.22). Catalysed by UDPglucose 6-dehydrogenase: ugd (PCA10_25900).
* CDP-4-dehydro-6-deoxy-D-glucose => CDP-4-dehydro-3,6-dideoxy-D-glucose. CDP-4-dehydro-3,6-dideoxy-D-glucose + NAD+ + H2O <=> CDP-4-dehydro-6-deoxy-D-glucose + NADH + H+ (R03391, EC 1.17.1.1). Catalysed by CDP-4-dehydro-6-deoxyglucose reductase, E3: PCA10_54520.
* CDP-4-dehydro-6-deoxy-D-glucose => CDP-4-dehydro-3,6-dideoxy-D-glucose. CDP-4-dehydro-3,6-dideoxy-D-glucose + NADP+ + H2O <=> CDP-4-dehydro-6-deoxy-D-glucose + NADPH + H+ (R03392, EC 1.17.1.1). Catalysed by CDP-4-dehydro-6-deoxyglucose reductase, E3: PCA10_54520.
* UDP-N-acetyl-alpha-D-glucosamine => UDP-N-acetyl-2-amino-2-deoxy-D-glucuronate. UDP-N-acetyl-alpha-D-glucosamine + 2 NAD+ + H2O <=> UDP-N-acetyl-2-amino-2-deoxy-D-glucuronate + 2 NADH + 2 H+ (R00421, EC 1.1.1.136). Catalysed by UDP-N-acetyl-D-glucosamine dehydrogenase: PCA10_19780.
* UDP-N-acetyl-alpha-D-glucosamine <=> UDP-N-acetyl-D-mannosamine (R00420, EC 5.1.3.14). Catalysed by UDP-N-acetylglucosamine 2-epimerase (non-hydrolysing): wecB (PCA10_17490).
* D-Mannose 1-phosphate <=> GDP-mannose. GTP + D-Mannose 1-phosphate <=> Diphosphate + GDP-mannose (R00885, EC 2.7.7.13). Catalysed by mannose-1-phosphate guanylyltransferase / mannose-6-phosphate isomerase: algA (PCA10_11770), algA (PCA10_38150).
* D-Glucose 1-phosphate <=> UDP-glucose. UTP + D-Glucose 1-phosphate <=> Diphosphate + UDP-glucose (R00289, EC 2.7.7.9). Catalysed by UTP--glucose-1-phosphate uridylyltransferase: galU (PCA10_25910).
* N-Acetyl-alpha-D-glucosamine 1-phosphate => UDP-N-acetyl-alpha-D-glucosamine. UTP + N-Acetyl-alpha-D-glucosamine 1-phosphate <=> Diphosphate + UDP-N-acetyl-alpha-D-glucosamine (R00416, EC 2.7.7.23). Catalysed by bifunctional UDP-N-acetylglucosamine pyrophosphorylase / glucosamine-1-phosphate N-acetyltransferase: glmU (PCA10_56340).

Modules complete in this genome:
* CMP-KDO biosynthesis, ribulose-5P => CMP-KDO (M00063)
* ADP-LDmanHep biosynthesis, sedoheptulose-7P => ADP-LDmanHep (M00064)
* dTDP-L-Rha biosynthesis, Glc-1P => dTDP-L-Rha (M00793)
